# Fish oil Prostaglandin G/H synthase 1 and 2 anti-inflammatory Action Pathway (SMP0126563)

Organism: Homo sapiens
Category: Drug Action

## Description
Fish oil is made of docosahexaenoic acid (DHA) and eicosapentaenoic acid (EPA). It is an essential source of fatty acid (omega-3) indicated primarily as an adjunct to diet to reduce triglyceride levels in adult patients with severe hypertriglyceridemia (FDA). Also, this molecule is indicated by the EMA as an adjuvant treatment in secondary prevention after myocardial infarction, in addition to other standard therapy (ie. statins, antiplatelet medicinal products, beta-blockers, ACE inhibitors). EPA and DHA do competition with arachidonic acids for both COX-1 and COX-2 enzymes. These are responsible for the conversion of arachidonic acid (an omega-6 fatty acid) into prostaglandins and thromboxanes, which are important mediators of inflammation and pain. Like DHA, EPA also interacts with the cyclooxygenase (COX) enzymes. EPA, as an omega-3 fatty acid, can competitively inhibit the activity of both COX-1 and COX-2 enzymes. The cyclooxygenase pathway begins in the cytosol with phospholipids being converted into arachidonic acid by the action of phospholipase A2. The rest of the pathway occurs on the endoplasmic reticulum membrane, where prostaglandin G/H synthase 1 & 2 convert arachidonic acid into prostaglandin H2. Prostaglandin H2 can either be converted into thromboxane A2 via thromboxane A synthase, prostacyclin/prostaglandin I2 via prostacyclin synthase, or prostaglandin E2 via prostaglandin E synthase. COX-2 is an inducible enzyme, and during inflammation, it is responsible for prostaglandin synthesis. It leads to the formation of prostaglandin E2 which is responsible for contributing to the inflammatory response by activating immune cells and for increasing pain sensation by acting on pain fibers. EPA and DHA inhibit the action of COX-1 and COX-2 on the endoplasmic reticulum membrane by doing competition with the normal substrate (arachidonic acid). This reduces the formation of prostaglandin H2 and therefore, prostaglandin E2 (PGE2). The low concentration of prostaglandin E2 attenuates the effect it has on stimulating immune cells and pain fibers, consequently reducing inflammation and pain. Fish oil is administered as an oral capsule or tablet, it can also be found as a parenteral emulsion when oral or enteral nutrition is not possible, insufficient, or contraindicated for different reasons.

## Reactions among these elements
1. Arachidonic acid + 2 Oxygen => Prostaglandin G2; enzyme: Prostaglandin G/H synthase 1 (PTGS1), Prostaglandin G/H synthase 2 (PTGS2)
2. Prostaglandin G2 => Prostaglandin H2 + Water; enzyme: Prostaglandin G/H synthase 1 (PTGS1), Prostaglandin G/H synthase 2 (PTGS2)
3. Prostaglandin H2 => Thromboxane A2; enzyme: Thromboxane-A synthase  (TBXAS1)
4. Prostaglandin H2 => Prostaglandin I2; enzyme: Prostacyclin synthase (PTGIS)
5. Prostaglandin H2 => Prostaglandin E2; enzyme: Prostaglandin E synthase (PTGES)
6. Arachidonic acid => Prostaglandin G2; enzyme: Prostaglandin G/H synthase 1 (PTGS1), Prostaglandin G/H synthase 2 (PTGS2)
7. Arachidonic acid => Prostaglandin H2; enzyme: Prostaglandin G/H synthase 1 (PTGS1), Prostaglandin G/H synthase 2 (PTGS2)

## Proteins
Prostaglandin G/H synthase 2 (PTGS2, P35354); Prostaglandin E synthase (PTGES, O14684); Prostacyclin synthase (PTGIS, Q16647); Thromboxane-A synthase (TBXAS1, P24557); Thromboxane-A synthase (TBXAS1, Q9HD82); Cytosolic phospholipase A2 (PLA2G4A, P47712); Prostaglandin G/H synthase 1 (PTGS1, P23219)

## Compounds and other labels in the diagram
Acceptor; Arachidonic acid; Calcium; Docosahexaenoic acid; Eicosapentaenoic acid; Glutathione; Inhibition; Oxygen; Prostaglandin E2; Prostaglandin G2; Prostaglandin H2; Prostaglandin I2; Prostaglandins; Reduced acceptor; Thromboxane A2; Water

## References
PMID 29126136, PMID 20699674, PMID 22393325, PMID 28572471, PMID 31462182, PMID 25676565, PMID 32398661, PMID 9305847, PMID 10377395, PMID 10760517, PMID 8185632, PMID 11281454